Blood-based neuroinflammation markers
Organism: Bos taurus. WikiPathways WP5548.
This pathway was inferred from Homo sapiens pathway WP5548.gpml (WP5548_r139778) with a 95.0% conversion rate.
Classified as: cytokine and chemokine mediated signaling pathway; nervous system disease pathway; blood cell; immune system disease pathway; long COVID

This figure presents a comprehensive overview of molecular markers associated with neuroinflammation, specifically focusing on potential blood-based markers. Markers are organized by biological function and relevance to specific neuroimmune processes. The markers are grouped into seven categories, including systemic innate-immune mediators; blood–brain barrier (BBB) disruption and vascular endothelial injury; glial activation, which is subdivided into astrocyte and microglial activation; neuromodulators and neuropeptides; neuronal injury markers; the neurotoxic metabolite quinolinic acid, a neuroactive product of the kynurenine pathway; and neurotrophic factors.


Also drawn, without a connecting line: (TREM2, TREM1, TSPO); (GRN, BDNF, ADM); (OLR1, GFAP, S100B); (TAC1, DBI); (CCL23, CX3CL1, CCL5, CCL2, CCL11); (TNF, IL1B, IL6); (CHI3L1, GFAP, S100B); NEFL; Quinolinic acid; CRP

Genes and proteins (22): CCL23, TAC1, CHI3L1, DBI, CX3CL1, OLR1, TNF, GFAP, TREM2, CCL5, CCL2, TREM1, S100B, GRN, NEFL, CCL11, BDNF, CRP, TSPO, IL1B, ADM, IL6

Metabolites: Quinolinic acid

Linked pathways: Kynurenine pathway
Diagram labels: Neuroinflammation markers; Systemic innate-immune mediators; Neuromodulators and neuropeptides; Neuronal injury markers; Kynurenine pathway metabolites; Chemokines; Cytokines; Acute-phase proteins; Glial activation; Neurotrophic factors; BBB disruption & vascular endothelial injury; Microglial activation; Astrocyte activation
Literature for components:
- CCL23: PMID 33063745
- TAC1: PMID 23819099
- CHI3L1: PMID 21562723, 39456697, 32920471
- DBI: PMID 32705487
- CX3CL1: PMID 39456697, 18378084
- OLR1: PMID 39576412
- Quinolinic acid: PMID 19526301, 24089628
- GFAP: PMID 39456697, 30611668
- TREM2: PMID 29685286, 39456697
- CCL5: PMID 33063745
- CCL2: PMID 16307829
- TREM1: PMID 38050264
- S100B: PMID 20105309, 38058025, 30611668
- GRN: PMID 30862089, 23041626
- NEFL: PMID 39456697, 31961243
- CCL11: PMID 35690992
- BDNF: PMID 35749045, 16783499
- CRP: PMID 23018453
- TSPO: PMID 25345894
- ADM: PMID 23968191
References:
- Vacinova G et al. (2021) Regulated upon activation, normal T cell expressed and secreted (RANTES) levels in the peripheral blood of patients with Alzheimer's disease. Neural Regen Res. PMID 33063745
- Braidy N et al. (2009) Mechanism for quinolinic acid cytotoxicity in human astrocytes and neurons. Neurotox Res. PMID 19526301
- Lugo-Huitrón R et al. . PMID 24089628
- Domingues C et al. (2017) Impact of Cytokines and Chemokines on Alzheimer's Disease Neuropathological Hallmarks. Curr Alzheimer Res. PMID 28317487
- Hsuchou H et al. (2012) C-reactive protein increases BBB permeability: implications for obesity and neuroinflammation. Cell Physiol Biochem. PMID 23018453
- Martens LH et al. (2012) Progranulin deficiency promotes neuroinflammation and neuron loss following toxin-induced injury. J Clin Invest. PMID 23041626
- Kim TS et al. (2008) Changes in the levels of plasma soluble fractalkine in patients with mild cognitive impairment and Alzheimer's disease. Neurosci Lett. PMID 18378084
- Liu GJ et al. (2014) The 18 kDa translocator protein, microglia and neuroinflammation. Brain Pathol. PMID 25345894
- Dhauria M et al. (2024) Blood-Based Biomarkers in Alzheimer's Disease: Advancing Non-Invasive Diagnostics and Prognostics. Int J Mol Sci. PMID 39456697
- Chaves ML et al. (2010) Serum levels of S100B and NSE proteins in Alzheimer's disease patients. J Neuroinflammation. PMID 20105309
- Srpova B et al. (2021) Serum neurofilament light chain reflects inflammation-driven neurodegeneration andpredicts delayed brain volume loss in early stage of multiple sclerosis. Mult Scler. PMID 31961243
- Gayger-Dias V et al. (2023) How S100B crosses brain barriers and why it is considered a peripheral marker of brain injury. Exp Biol Med (Maywood). PMID 38058025
- Carter SF et al. (2019) Astrocyte Biomarkers in Alzheimer's Disease. Trends Mol Med. PMID 30611668
- Mendsaikhan A et al. (2019) Microglial Progranulin: Involvement in Alzheimer's Disease and Neurodegenerative Diseases. Cells. PMID 30862089
- Nazarinia D et al. (2022) Eotaxin-1 (CCL11) in neuroinflammatory disorders and possible role in COVID-19 neurologic complications. Acta Neurol Belg. PMID 35690992
- Conti E et al. (2021) Serum DBI and biomarkers of neuroinflammation in Alzheimer's disease and delirium. Neurol Sci. PMID 32705487
- Asgarzadeh A et al. (2022) Serum Brain-Derived Neurotrophic Factor (BDNF) in COVID-19 Patients and its Association with the COVID-19 Manifestations. J Mol Neurosci. PMID 35749045
- Vergallo A et al. (2020) Association of plasma YKL-40 with brain amyloid-β levels, memory performance, and sex in subjective memory complainers. Neurobiol Aging. PMID 32920471
- Liu J et al. (2014) Correlation of adrenomedullin gene expression in peripheral blood leukocytes with severity of ischemic stroke. Int J Neurosci. PMID 23968191
- Galimberti D et al. (2006) Serum MCP-1 levels are increased in mild cognitive impairment and mild Alzheimer's disease. Neurobiol Aging. PMID 16307829
- Lu Q et al. (2023) TREM1 as a novel prognostic biomarker and tumor immune microenvironment evaluator in glioma. Medicine (Baltimore). PMID 38050264
- Lewis KM et al. (2013) Blocking neurogenic inflammation for the treatment of acute disorders of the central nervous system. Int J Inflam. PMID 23819099
- Choi J et al. (2011) Plasma level of chitinase 3-like 1 protein increases in patients with early Alzheimer's disease. J Neurol. PMID 21562723
- Yue Hu et al. (2024) Lectin-Like Oxidized Low-Density Lipoprotein Receptor-1 (LOX-1): A Potential Therapeutic Target in Ischemic Stroke Transl Stroke Res. PMID 39576412
- Yasutake C et al. (2006) Serum BDNF, TNF-alpha and IL-1beta levels in dementia patients: comparison between Alzheimer's disease and vascular dementia. Eur Arch Psychiatry Clin Neurosci. PMID 16783499
- Bekris LM et al. (2018) Soluble TREM2 and biomarkers of central and peripheral inflammation in neurodegenerative disease. J Neuroimmunol. PMID 29685286
- Zhilu Sun et al. (2025) Exploring OLR1-mediated inflammatory mechanisms in the hematoma microenvironment of acute intracerebral hemorrhage https://doi.org/10.1016/j.neuroscience.2025.03.035.